# Caprolactam degradation - Prauserella marina
KEGG pathway pmad00930
Organism: Prauserella marina (Prokaryotes > Bacteria > Actinomycetota > Prauserella)
Projected from a reference pathway through KEGG orthologs, so not all of it need apply to this organism.
Class: Metabolism > Xenobiotics biodegradation and metabolism

[Reactions]
epsilon-Caprolactone => 6-Hydroxyhexanoic acid. epsilon-Caprolactone + H2O <=> 6-Hydroxyhexanoic acid (R03751, EC 3.1.1.17, 3.1.1.83). Catalysed by gluconolactonase: BAY61_25625; epsilon-lactone hydrolase: BAY61_09880, BAY61_19415.
Adipyl-CoA => 5-Carboxy-2-pentenoyl-CoA. Adipyl-CoA + FAD <=> 5-Carboxy-2-pentenoyl-CoA + FADH2 (R06943, EC 1.3.99.-). Catalysed by acyl-CoA dehydrogenase: BAY61_10140.
5-Carboxy-2-pentenoyl-CoA => (3S)-3-Hydroxyadipyl-CoA. 5-Carboxy-2-pentenoyl-CoA + H2O <=> (3S)-3-Hydroxyadipyl-CoA (R06942, EC 4.2.1.17). Catalysed by enoyl-CoA hydratase: BAY61_15235, BAY61_18650, BAY61_24310; 3-hydroxyacyl-CoA dehydrogenase / enoyl-CoA hydratase / 3-hydroxybutyryl-CoA epimerase: BAY61_25775.
(3S)-3-Hydroxyadipyl-CoA => 3-Oxoadipyl-CoA. (3S)-3-Hydroxyadipyl-CoA + NAD+ <=> 3-Oxoadipyl-CoA + NADH + H+ (R06941, EC 1.1.1.35). Catalysed by 3-hydroxyacyl-CoA dehydrogenase / enoyl-CoA hydratase / 3-hydroxybutyryl-CoA epimerase: BAY61_25775.
6-Aminohexanoate cyclic oligomer => [N-(6-Aminohexanoyl)]n. 6-Aminohexanoate cyclic oligomer + H2O <=> [N-(6-Aminohexanoyl)]n (R10978, EC 3.5.1.117). Catalysed by 6-aminohexanoate-oligomer endohydrolase: BAY61_11955.
[N-(6-Aminohexanoyl)]n <=> N-(6-Aminohexanoyl)-6-aminohexanoate (R10979, EC 3.5.1.117). Catalysed by 6-aminohexanoate-oligomer endohydrolase: BAY61_11955.
